# Benzoate degradation - Domibacillus sp. DTU_2020_1001157_1_SI_ALB_TIR_016
KEGG pathway dom00362
Organism: Domibacillus sp. DTU_2020_1001157_1_SI_ALB_TIR_016 (Prokaryotes > Bacteria > Bacilli > Domibacillus)
Projected from a reference pathway through KEGG orthologs, so not all of it need apply to this organism.
Class: Metabolism > Xenobiotics biodegradation and metabolism

## Reactions
  Catechol => 2-Hydroxymuconate semialdehyde. Catechol + Oxygen <=> 2-Hydroxymuconate semialdehyde (R00816, EC 1.13.11.2). Catalysed by catechol 2,3-dioxygenase: RRU94_11655.
  4-Hydroxy-2-oxopentanoate => Acetaldehyde + Pyruvate. Acetaldehyde + Pyruvate <=> 4-Hydroxy-2-oxopentanoate (R00750, EC 4.1.3.39). Catalysed by 4-hydroxy 2-oxovalerate aldolase: RRU94_00820, RRU94_02695.
  2-Hydroxymuconate <=> gamma-Oxalocrotonate (R03966, EC 5.3.2.6). Catalysed by 4-oxalocrotonate tautomerase: RRU94_16015.
  3-Oxoadipyl-CoA => Succinyl-CoA + Acetyl-CoA. Succinyl-CoA + Acetyl-CoA <=> CoA + 3-Oxoadipyl-CoA (R00829, EC 2.3.1.16). Catalysed by acetyl-CoA acyltransferase: RRU94_12380.
  2-Carboxy-2,5-dihydro-5-oxofuran-2-acetate <=> 2-Oxo-2,3-dihydrofuran-5-acetate. 2-Carboxy-2,5-dihydro-5-oxofuran-2-acetate <=> 2-Oxo-2,3-dihydrofuran-5-acetate + CO2 (R03470, EC 4.1.1.44). Catalysed by 4-carboxymuconolactone decarboxylase: RRU94_06015.
  3-Hydroxypimeloyl-CoA => 3-Oxopimeloyl-CoA. 3-Hydroxypimeloyl-CoA + NAD+ <=> 3-Oxopimeloyl-CoA + NADH + H+ (R05305, EC 1.1.1.35). Catalysed by 3-hydroxyacyl-CoA dehydrogenase: RRU94_12375.
  3-Oxopimeloyl-CoA => Glutaryl-CoA. 3-Oxopimeloyl-CoA + CoA <=> Glutaryl-CoA + Acetyl-CoA (R05586, EC 2.3.1.16). Catalysed by acetyl-CoA acyltransferase: RRU94_12380.
  (S)-3-Hydroxybutanoyl-CoA => Acetoacetyl-CoA. (S)-3-Hydroxybutanoyl-CoA + NADP+ <=> Acetoacetyl-CoA + NADPH + H+ (R01976, EC 1.1.1.157). Catalysed by 3-hydroxybutyryl-CoA dehydrogenase: RRU94_09755.
  Acetoacetyl-CoA => Acetyl-CoA. 2 Acetyl-CoA <=> CoA + Acetoacetyl-CoA (R00238, EC 2.3.1.16, 2.3.1.9). Catalysed by acetyl-CoA C-acetyltransferase: RRU94_04740, RRU94_16525; acetyl-CoA acyltransferase: RRU94_12380.
  3-Sulfocatechol => 2-Hydroxymuconate. 3-Sulfocatechol + Oxygen + H2O <=> 2-Hydroxymuconate + Sulfite (R07795, EC 1.13.11.2). Catalysed by catechol 2,3-dioxygenase: RRU94_11655.
